Pathway: Purine metabolism - Pseudomonas cremoricolorata
KEGG pathway psw00230
Organism: Pseudomonas cremoricolorata (Prokaryotes > Bacteria > other Gammaproteobacteria > Pseudomonas)
Projected from a reference pathway through KEGG orthologs, so not all of it need apply to this organism.
Class: Metabolism > Nucleotide metabolism

De novo purine biosynthesis, PRPP + glutamine => IMP (module M00048, complete in this genome)
1. 5-Phospho-alpha-D-ribose 1-diphosphate + L-Glutamine => 5-Phosphoribosylamine. 5-Phosphoribosylamine + Diphosphate + L-Glutamate <=> L-Glutamine + 5-Phospho-alpha-D-ribose 1-diphosphate + H2O (R01072, EC 2.4.2.14). Catalysed by amidophosphoribosyltransferase: LK03_20720.
2. 5-Phosphoribosylamine => 5'-Phosphoribosylglycinamide. ATP + 5-Phosphoribosylamine + Glycine <=> ADP + Orthophosphate + 5'-Phosphoribosylglycinamide (R04144, EC 6.3.4.13). Catalysed by phosphoribosylamine---glycine ligase: LK03_08520.
3. 5'-Phosphoribosylglycinamide => 5'-Phosphoribosyl-N-formylglycinamide. 10-Formyltetrahydrofolate + 5'-Phosphoribosylglycinamide <=> Tetrahydrofolate + 5'-Phosphoribosyl-N-formylglycinamide (R04325, EC 2.1.2.2). Catalysed by phosphoribosylglycinamide formyltransferase 1: LK03_00025, LK03_21870. Alternatively: Formate + ATP + 5'-Phosphoribosylglycinamide <=> ADP + Orthophosphate + 5'-Phosphoribosyl-N-formylglycinamide (R06974, EC 6.3.1.21). Catalysed by phosphoribosylglycinamide formyltransferase 2: purT (LK03_01115).
4. 5'-Phosphoribosyl-N-formylglycinamide => 2-(Formamido)-N1-(5'-phosphoribosyl)acetamidine. ATP + 5'-Phosphoribosyl-N-formylglycinamide + L-Glutamine + H2O <=> ADP + Orthophosphate + 2-(Formamido)-N1-(5'-phosphoribosyl)acetamidine + L-Glutamate (R04463, EC 6.3.5.3). Catalysed by phosphoribosylformylglycinamidine synthase: LK03_01190.
5. 2-(Formamido)-N1-(5'-phosphoribosyl)acetamidine => Aminoimidazole ribotide. ATP + 2-(Formamido)-N1-(5'-phosphoribosyl)acetamidine <=> ADP + Orthophosphate + Aminoimidazole ribotide (R04208, EC 6.3.3.1). Catalysed by phosphoribosylformylglycinamidine cyclo-ligase: LK03_21865.
6. Aminoimidazole ribotide => 5-Carboxyamino-1-(5-phospho-D-ribosyl)imidazole. ATP + Aminoimidazole ribotide + HCO3- <=> ADP + Orthophosphate + 5-Carboxyamino-1-(5-phospho-D-ribosyl)imidazole (R07404, EC 6.3.4.18). Catalysed by 5-(carboxyamino)imidazole ribonucleotide synthase: LK03_05725.
7. 5-Carboxyamino-1-(5-phospho-D-ribosyl)imidazole <=> 1-(5-Phospho-D-ribosyl)-5-amino-4-imidazolecarboxylate (R07405, EC 5.4.99.18). Catalysed by 5-(carboxyamino)imidazole ribonucleotide mutase: LK03_05730.
8. 1-(5-Phospho-D-ribosyl)-5-amino-4-imidazolecarboxylate <=> 1-(5'-Phosphoribosyl)-5-amino-4-(N-succinocarboxamide)-imidazole. ATP + 1-(5-Phospho-D-ribosyl)-5-amino-4-imidazolecarboxylate + L-Aspartate <=> ADP + Orthophosphate + 1-(5'-Phosphoribosyl)-5-amino-4-(N-succinocarboxamide)-imidazole (R04591, EC 6.3.2.6). Catalysed by phosphoribosylaminoimidazole-succinocarboxamide synthase: LK03_11620.
9. 1-(5'-Phosphoribosyl)-5-amino-4-(N-succinocarboxamide)-imidazole <=> 1-(5'-Phosphoribosyl)-5-amino-4-imidazolecarboxamide. 1-(5'-Phosphoribosyl)-5-amino-4-(N-succinocarboxamide)-imidazole <=> Fumarate + 1-(5'-Phosphoribosyl)-5-amino-4-imidazolecarboxamide (R04559, EC 4.3.2.2). Catalysed by adenylosuccinate lyase: LK03_19650.
10. 1-(5'-Phosphoribosyl)-5-amino-4-imidazolecarboxamide => 1-(5'-Phosphoribosyl)-5-formamido-4-imidazolecarboxamide. 10-Formyltetrahydrofolate + 1-(5'-Phosphoribosyl)-5-amino-4-imidazolecarboxamide <=> Tetrahydrofolate + 1-(5'-Phosphoribosyl)-5-formamido-4-imidazolecarboxamide (R04560, EC 2.1.2.3). Catalysed by phosphoribosylaminoimidazolecarboxamide formyltransferase / IMP cyclohydrolase: purH (LK03_08525).
11. 1-(5'-Phosphoribosyl)-5-formamido-4-imidazolecarboxamide <=> IMP. IMP + H2O <=> 1-(5'-Phosphoribosyl)-5-formamido-4-imidazolecarboxamide (R01127, EC 3.5.4.10). Catalysed by phosphoribosylaminoimidazolecarboxamide formyltransferase / IMP cyclohydrolase: purH.

Adenine ribonucleotide degradation, AMP => Urate (module M00958, complete in this genome)
1. AMP => IMP. Reaction R00181. No gene is listed for this step.
2. IMP => Inosine. IMP + H2O <=> Inosine + Orthophosphate (R01126, EC 3.1.3.5, 3.1.3.-). Catalysed by 5'-nucleotidase: LK03_16525; 5'/3'-nucleotidase: LK03_11065; GMP/IMP 5'-nucleotidase: LK03_04840.
3. From the substrate of step 1: AMP => Adenosine. AMP + H2O <=> Adenosine + Orthophosphate (R00183, EC 3.1.3.5). Catalysed by 5'-nucleotidase: LK03_16525; 5'/3'-nucleotidase: LK03_11065.
4. Adenosine => Inosine. Adenosine + H2O <=> Inosine + Ammonia (R01560, EC 3.5.4.4). Catalysed by purine-nucleoside/S-methyl-5'-thioadenosine phosphorylase / adenosine deaminase: LK03_02290.
5. Inosine <=> Hypoxanthine. Inosine + Orthophosphate <=> Hypoxanthine + alpha-D-Ribose 1-phosphate (R01863, EC 2.4.2.1). Catalysed by purine-nucleoside/S-methyl-5'-thioadenosine phosphorylase / adenosine deaminase: LK03_02290; purine/pyrimidine-nucleoside phosphorylase: LK03_20060.
6. Hypoxanthine => Xanthine. Hypoxanthine + NAD+ + H2O <=> Xanthine + NADH + H+ (R01768, EC 1.17.1.4). Catalysed by xanthine dehydrogenase YagR molybdenum-binding subunit: LK03_16625; xanthine dehydrogenase YagS FAD-binding subunit: LK03_16620; xanthine dehydrogenase small subunit: LK03_20220; xanthine dehydrogenase YagT iron-sulfur-binding subunit: LK03_16615.
7. Xanthine => Urate. Xanthine + NAD+ + H2O <=> Urate + NADH + H+ (R02103, EC 1.17.1.4). Catalysed by xanthine dehydrogenase YagR molybdenum-binding subunit: LK03_16625; xanthine dehydrogenase YagS FAD-binding subunit: LK03_16620; xanthine dehydrogenase small subunit: LK03_20220; xanthine dehydrogenase YagT iron-sulfur-binding subunit: LK03_16615.

Guanine ribonucleotide biosynthesis, IMP => GDP,GTP (module M00050, complete in this genome)
1. IMP => Xanthosine 5'-phosphate. IMP + NAD+ + H2O <=> Xanthosine 5'-phosphate + NADH + H+ (R01130, EC 1.1.1.205). Catalysed by IMP dehydrogenase: LK03_10450.
2. Xanthosine 5'-phosphate => GMP. ATP + Xanthosine 5'-phosphate + Ammonia <=> AMP + Diphosphate + GMP (R01230, EC 6.3.5.2). Catalysed by GMP synthase (glutamine-hydrolysing): guaA (LK03_10455). Alternatively: ATP + Xanthosine 5'-phosphate + L-Glutamine + H2O <=> AMP + Diphosphate + GMP + L-Glutamate (R01231, EC 6.3.5.2). Catalysed by GMP synthase (glutamine-hydrolysing): guaA.
3. GMP <=> GDP. ATP + GMP <=> ADP + GDP (R00332, EC 2.7.4.8). Catalysed by guanylate kinase: LK03_05565.
4. GDP <=> GTP. ATP + GDP <=> ADP + GTP (R00330, EC 2.7.4.6). Catalysed by nucleoside-diphosphate kinase: LK03_01905.

Adenine ribonucleotide biosynthesis, IMP => ADP,ATP (module M00049, complete in this genome)
1. IMP => N6-(1,2-Dicarboxyethyl)-AMP. GTP + IMP + L-Aspartate <=> GDP + Orthophosphate + N6-(1,2-Dicarboxyethyl)-AMP (R01135, EC 6.3.4.4). Catalysed by adenylosuccinate synthase: LK03_03180.
2. N6-(1,2-Dicarboxyethyl)-AMP => AMP. N6-(1,2-Dicarboxyethyl)-AMP <=> Fumarate + AMP (R01083, EC 4.3.2.2). Catalysed by adenylosuccinate lyase: LK03_19650.
3. AMP <=> ADP. ATP + AMP <=> 2 ADP (R00127, EC 2.7.4.3). Catalysed by adenylate kinase: LK03_00920.
4. ADP <=> ATP. ATP + NDP <=> ADP + Nucleoside triphosphate (R00331, EC 2.7.4.6). Catalysed by nucleoside-diphosphate kinase: LK03_01905.

Deoxyribonucleotide biosynthesis, ADP/GDP/CDP/UDP => dATP/dGTP/dCTP/dUTP (module M00053, complete in this genome)
1. ADP => dADP. dADP + Thioredoxin disulfide + H2O <=> Thioredoxin + ADP (R02017, EC 1.17.4.1). Catalysed by ribonucleoside-diphosphate reductase alpha chain: LK03_00350; ribonucleoside-diphosphate reductase beta chain: LK03_00355.
2. dADP <=> dATP. ATP + dADP <=> ADP + dATP (R01137, EC 2.7.4.6). Catalysed by nucleoside-diphosphate kinase: LK03_01905.
3. New starting compound: GDP => dGDP. dGDP + Thioredoxin disulfide + H2O <=> GDP + Thioredoxin (R02019, EC 1.17.4.1). Catalysed by ribonucleoside-diphosphate reductase alpha chain: LK03_00350; ribonucleoside-diphosphate reductase beta chain: LK03_00355.
4. dGDP <=> dGTP. ATP + dGDP <=> ADP + dGTP (R01857, EC 2.7.4.6). Catalysed by nucleoside-diphosphate kinase: LK03_01905.
5. New starting compound: CDP => dCDP. dCDP + Thioredoxin disulfide + H2O <=> Thioredoxin + CDP (R02024, EC 1.17.4.1). Catalysed by ribonucleoside-diphosphate reductase alpha chain: LK03_00350; ribonucleoside-diphosphate reductase beta chain: LK03_00355.
6. dCDP => dCTP. ATP + dCDP <=> ADP + dCTP (R02326, EC 2.7.4.6). Catalysed by nucleoside-diphosphate kinase: LK03_01905.
7. New starting compound: UDP => dUDP. dUDP + Thioredoxin disulfide + H2O <=> Thioredoxin + UDP (R02018, EC 1.17.4.1). Catalysed by ribonucleoside-diphosphate reductase alpha chain: LK03_00350; ribonucleoside-diphosphate reductase beta chain: LK03_00355.
8. dUDP => dUTP. ATP + dUDP <=> ADP + dUTP (R02331, EC 2.7.4.6). Catalysed by nucleoside-diphosphate kinase: LK03_01905.

Guanine ribonucleotide degradation, GMP => Urate (module M00959, complete in this genome)
1. GMP => Guanosine. GMP + H2O <=> Guanosine + Orthophosphate (R01227, EC 3.1.3.5, 3.1.3.-). Catalysed by 5'-nucleotidase: LK03_16525; 5'/3'-nucleotidase: LK03_11065; GMP/IMP 5'-nucleotidase: LK03_04840.
2. Guanosine <=> Guanine. Guanosine + Orthophosphate <=> Guanine + alpha-D-Ribose 1-phosphate (R02147, EC 2.4.2.1). Catalysed by purine-nucleoside/S-methyl-5'-thioadenosine phosphorylase / adenosine deaminase: LK03_02290; purine/pyrimidine-nucleoside phosphorylase: LK03_20060.
3. Guanine => Xanthine. Guanine + H2O <=> Xanthine + Ammonia (R01676, EC 3.5.4.3). Catalysed by guanine deaminase: LK03_20235.
4. Xanthine => Urate. Reaction R02103 (LK03_16625, LK03_16620, LK03_20220, LK03_16615), as in step 7 of module M00958.

Purine degradation, xanthine => urea (module M00546, partly present)
1. Xanthine => Urate. Reaction R02103 (LK03_16625, LK03_16620, LK03_20220, LK03_16615), as in step 7 of module M00958.
2. Urate => 5-Hydroxyisourate. Reaction R02106 or R09514. No gene is listed for this step.
3. 5-Hydroxyisourate => 5-Hydroxy-2-oxo-4-ureido-2,5-dihydro-1H-imidazole-5-carboxylate. 5-Hydroxyisourate + H2O <=> 5-Hydroxy-2-oxo-4-ureido-2,5-dihydro-1H-imidazole-5-carboxylate (R06601, EC 3.5.2.17). Catalysed by 5-hydroxyisourate hydrolase: LK03_13030.
4. 5-Hydroxy-2-oxo-4-ureido-2,5-dihydro-1H-imidazole-5-carboxylate => (S)-Allantoin. 5-Hydroxy-2-oxo-4-ureido-2,5-dihydro-1H-imidazole-5-carboxylate <=> (S)-Allantoin + CO2 (R06604, EC 4.1.1.97). Catalysed by 2-oxo-4-hydroxy-4-carboxy-5-ureidoimidazoline decarboxylase: LK03_13020.
5. (S)-Allantoin <=> Allantoate. (S)-Allantoin + H2O <=> Allantoate (R02425, EC 3.5.2.5). Catalysed by allantoinase: LK03_13025.
6. Allantoate <=> Urea. Reaction R02422. No gene is listed for this step.

Further reactions
- D-Ribose 5-phosphate => 5-Phospho-alpha-D-ribose 1-diphosphate. ATP + D-Ribose 5-phosphate <=> AMP + 5-Phospho-alpha-D-ribose 1-diphosphate (R01049, EC 2.7.6.1). Catalysed by ribose-phosphate pyrophosphokinase: LK03_09280.
- 1-(5'-Phosphoribosyl)-5-amino-4-imidazolecarboxamide <=> 5-Amino-4-imidazolecarboxyamide. 1-(5'-Phosphoribosyl)-5-amino-4-imidazolecarboxamide + Diphosphate <=> 5-Amino-4-imidazolecarboxyamide + 5-Phospho-alpha-D-ribose 1-diphosphate (R04378, EC 2.4.2.7). Catalysed by adenine phosphoribosyltransferase: LK03_20145.
- AMP => Adenine. AMP + H2O <=> Adenine + D-Ribose 5-phosphate (R00182, EC 3.2.2.4). Catalysed by AMP nucleosidase: LK03_08375; pyrimidine/purine-5'-nucleotide nucleosidase: LK03_19200.
- Adenine => Hypoxanthine. Adenine + H2O <=> Hypoxanthine + Ammonia (R01244, EC 3.5.4.2). Catalysed by adenine deaminase: LK03_08720.
- Hypoxanthine => IMP. IMP + Diphosphate <=> Hypoxanthine + 5-Phospho-alpha-D-ribose 1-diphosphate (R01132, EC 2.4.2.8). Catalysed by hypoxanthine phosphoribosyltransferase: LK03_09390.
- dAMP <=> dADP. ATP + dAMP <=> ADP + dADP (R01547, EC 2.7.4.3). Catalysed by adenylate kinase: LK03_00920.
- dAMP <=> Deoxyadenosine. dAMP + H2O <=> Deoxyadenosine + Orthophosphate (R02088, EC 3.1.3.5). Catalysed by 5'-nucleotidase: LK03_16525; 5'/3'-nucleotidase: LK03_11065.
- AMP <=> Adenine. AMP + Diphosphate <=> Adenine + 5-Phospho-alpha-D-ribose 1-diphosphate (R00190, EC 2.4.2.7). Catalysed by adenine phosphoribosyltransferase: LK03_20145.
- Adenosine <=> Adenine. Adenosine + Orthophosphate <=> Adenine + alpha-D-Ribose 1-phosphate (R01561, EC 2.4.2.1). Catalysed by purine-nucleoside/S-methyl-5'-thioadenosine phosphorylase / adenosine deaminase: LK03_02290; purine/pyrimidine-nucleoside phosphorylase: LK03_20060.
- Xanthine => Xanthosine 5'-phosphate. Xanthosine 5'-phosphate + Diphosphate <=> Xanthine + 5-Phospho-alpha-D-ribose 1-diphosphate (R02142, EC 2.4.2.22, 2.4.2.8). Catalysed by hypoxanthine phosphoribosyltransferase: LK03_09390; xanthine phosphoribosyltransferase: LK03_05410.
- Xanthosine 5'-phosphate => Xanthosine. Xanthosine 5'-phosphate + H2O <=> Xanthosine + Orthophosphate (R02719, EC 3.1.3.5). Catalysed by 5'-nucleotidase: LK03_16525; 5'/3'-nucleotidase: LK03_11065.
- Xanthosine <=> Xanthine. Xanthosine + Orthophosphate <=> Xanthine + alpha-D-Ribose 1-phosphate (R02297, EC 2.4.2.1). Catalysed by purine/pyrimidine-nucleoside phosphorylase: LK03_20060.
- (S)-Allantoin <=> (R)(-)-Allantoin (R03925, EC 5.1.99.3). Catalysed by allantoin racemase: LK03_12915.
- (S)-Ureidoglycine => (S)-Ureidoglycolate. (S)-Ureidoglycine + H2O <=> (S)-Ureidoglycolate + Ammonia (R05554, EC 3.5.3.26). Catalysed by (S)-ureidoglycine aminohydrolase: LK03_17650.
- (S)-Ureidoglycolate <=> Urea + Glyoxylate. (S)-Ureidoglycolate <=> Glyoxylate + Urea (R00776, EC 4.3.2.3). Catalysed by ureidoglycolate lyase: LK03_13015.
- P1,P4-Bis(5'-adenosyl)tetraphosphate => ADP. P1,P4-Bis(5'-adenosyl)tetraphosphate + H2O <=> 2 ADP (R00125, EC 3.6.1.41). Catalysed by bis(5'-nucleosyl)-tetraphosphatase (symmetrical): LK03_07455.
- ATP => AMP. ATP + H2O <=> AMP + Diphosphate (R00087, EC 3.6.1.9). Catalysed by nucleoside triphosphate diphosphatase: LK03_11735.
- ATP => 3',5'-Cyclic AMP. ATP <=> 3',5'-Cyclic AMP + Diphosphate (R00089, EC 4.6.1.1). Catalysed by adenylate cyclase, class 1: LK03_06855.
- 3',5'-Cyclic AMP => AMP. 3',5'-Cyclic AMP + H2O <=> AMP (R00191, EC 3.1.4.53). Catalysed by 3',5'-cyclic-AMP phosphodiesterase: LK03_03320.
- Guanine => GMP. GMP + Diphosphate <=> Guanine + 5-Phospho-alpha-D-ribose 1-diphosphate (R01229, EC 2.4.2.22, 2.4.2.8). Catalysed by hypoxanthine phosphoribosyltransferase: LK03_09390; xanthine phosphoribosyltransferase: LK03_05410.
- dGTP => dGMP. dGTP + H2O <=> dGMP + Diphosphate (R01855, EC 3.6.1.-). Catalysed by XTP/dITP diphosphohydrolase: LK03_04410.
- dGMP <=> Deoxyguanosine. dGMP + H2O <=> Deoxyguanosine + Orthophosphate (R01968, EC 3.1.3.5). Catalysed by 5'-nucleotidase: LK03_16525; 5'/3'-nucleotidase: LK03_11065.
- dGMP <=> dGDP. ATP + dGMP <=> ADP + dGDP (R02090, EC 2.7.4.8). Catalysed by guanylate kinase: LK03_05565.
- N6-Succino-2-amino-2'-deoxyadenylate => dZMP. N6-Succino-2-amino-2'-deoxyadenylate <=> dZMP + Fumarate (R12851, EC 4.3.2.2). Catalysed by adenylosuccinate lyase: LK03_19650.
- dZMP => dZDP. dZMP + ATP <=> dZDP + ADP (R12852, EC 2.7.4.8). Catalysed by guanylate kinase: LK03_05565.
- dZDP => dZTP. dZDP + ATP <=> dZTP + ADP (R12853, EC 2.7.4.6). Catalysed by nucleoside-diphosphate kinase: LK03_01905.
- dGTP => Deoxyguanosine. dGTP + H2O <=> Deoxyguanosine + Triphosphate (R01856, EC 3.1.5.1). Catalysed by dGTPase: LK03_12800.
- GTP => GMP. GTP + H2O <=> GMP + Diphosphate (R00426, EC 3.6.1.9). Catalysed by nucleoside triphosphate diphosphatase: LK03_11735.
- GTP => Guanosine 3'-diphosphate 5'-triphosphate. ATP + GTP <=> AMP + Guanosine 3'-diphosphate 5'-triphosphate (R00429, EC 2.7.6.5). Catalysed by GTP pyrophosphokinase: relA (LK03_11730); GTP diphosphokinase / guanosine-3',5'-bis(diphosphate) 3'-diphosphatase: LK03_05585.
- Guanosine 3'-diphosphate 5'-triphosphate <=> Guanosine 3',5'-bis(diphosphate). Guanosine 3'-diphosphate 5'-triphosphate + H2O <=> Guanosine 3',5'-bis(diphosphate) + Orthophosphate (R03409, EC 3.6.1.11, 3.6.1.40). Catalysed by exopolyphosphatase / guanosine-5'-triphosphate,3'-diphosphate pyrophosphatase: LK03_05285.
- Guanosine 3',5'-bis(diphosphate) <=> GDP. Guanosine 3',5'-bis(diphosphate) + H2O <=> GDP + Diphosphate (R00336, EC 3.1.7.2). Catalysed by GTP diphosphokinase / guanosine-3',5'-bis(diphosphate) 3'-diphosphatase: LK03_05585.
- GTP => 3',5'-Cyclic GMP. GTP <=> 3',5'-Cyclic GMP + Diphosphate (R00434, EC 4.6.1.1). Catalysed by adenylate cyclase, class 1: LK03_06855.
- IDP <=> ITP. ATP + IDP <=> ADP + ITP (R00722, EC 2.7.4.6). Catalysed by nucleoside-diphosphate kinase: LK03_01905.
- ITP => IMP. ITP + H2O <=> IMP + Diphosphate (R00720, EC 3.6.1.66). Catalysed by XTP/dITP diphosphohydrolase: LK03_04410; nucleoside triphosphate diphosphatase: LK03_11735.
- ADP-ribose => D-Ribose 5-phosphate. ADP-ribose + H2O <=> AMP + D-Ribose 5-phosphate (R01054, EC 3.6.1.13, 3.6.1.-). Catalysed by ADP-ribose diphosphatase: nudF (LK03_03330); ADP compounds hydrolase: LK03_04835.
- alpha-D-Ribose 1-phosphate <=> D-Ribose 5-phosphate (R01057, EC 5.4.2.2). Catalysed by phosphoglucomutase: LK03_18365; phosphomannomutase / phosphoglucomutase: LK03_05520, LK03_21295.
- XTP => Xanthosine 5'-phosphate. XTP + H2O <=> Xanthosine 5'-phosphate + Diphosphate (R02720, EC 3.6.1.66). Catalysed by XTP/dITP diphosphohydrolase: LK03_04410.
- dIDP <=> dITP. ATP + dIDP <=> ADP + dITP (R03530, EC 2.7.4.6). Catalysed by nucleoside-diphosphate kinase: LK03_01905.
- dITP => 2'-Deoxyinosine 5'-phosphate. dITP + H2O <=> 2'-Deoxyinosine 5'-phosphate + Diphosphate (R03531, EC 3.6.1.66). Catalysed by XTP/dITP diphosphohydrolase: LK03_04410.
- 3'-AMP => Adenosine. 3'-AMP + H2O <=> Adenosine + Orthophosphate (R01562, EC 3.1.3.6). Catalysed by 5'/3'-nucleotidase: LK03_11065.
- Guanosine 3'-phosphate => Guanosine. Guanosine 3'-phosphate + H2O <=> Guanosine + Orthophosphate (R02148, EC 3.1.3.6). Catalysed by 5'/3'-nucleotidase: LK03_11065.
- Sulfate => Adenylyl sulfate. ATP + Sulfate <=> Diphosphate + Adenylyl sulfate (R00529, EC 2.7.7.4). Catalysed by bifunctional enzyme CysN/CysC: LK03_09940; sulfate adenylyltransferase subunit 2: LK03_09930.
- Adenylyl sulfate => 3'-Phosphoadenylyl sulfate. ATP + Adenylyl sulfate <=> ADP + 3'-Phosphoadenylyl sulfate (R00509, EC 2.7.1.25). Catalysed by bifunctional enzyme CysN/CysC: LK03_09940.

Compounds on the reference map, across all species
ATP; ADP; CO2; Ammonia; AMP; GDP; Glycine; DNA; GTP; RNA; Glyoxylate; 3'-Phosphoadenylyl sulfate; Adenosine 3',5'-bisphosphate; Sulfate; L-Glutamine; ITP; Urea; IDP; D-Ribose 5-phosphate; 5-Phospho-alpha-D-ribose 1-diphosphate; IMP; dATP; GMP; Adenine; Carbamoyl phosphate; dADP; Oxalate; Adenosine; Adenylyl sulfate; Guanine; Hypoxanthine; dGTP; HCO3-; Inosine; ADP-ribose; Deoxyguanosine; dAMP; dGDP; dGMP; Urate; Xanthine; Guanosine; Allantoate; Deoxyadenosine; 3',5'-Cyclic AMP; (S)-Ureidoglycolate; alpha-D-Ribose 1-phosphate; Xanthosine 5'-phosphate; XTP; Oxalureate; 3',5'-Cyclic GMP; Guanosine 3',5'-bis(diphosphate); P1,P4-Bis(5'-adenosyl)tetraphosphate; P1,P4-Bis(5'-guanosyl) tetraphosphate; dIDP; dITP; 3'-AMP; Oxamate; Xanthosine; (S)-Ureidoglycine; (R)(-)-Allantoin; (S)-Allantoin; 2',3'-Cyclic AMP; N-Formiminoglycine; 5-Phosphoribosylamine; Aminoimidazole ribotide; Adenosine tetraphosphate; Inosine 5'-tetraphosphate; N6-(1,2-Dicarboxyethyl)-AMP; 5'-Phosphoribosylglycinamide; 5-Amino-4-imidazolecarboxyamide; 5'-Phosphoribosyl-N-formylglycinamide; P1,P4-Bis(5'-xanthosyl) tetraphosphate; Guanosine 3'-diphosphate 5'-triphosphate; 2-(Formamido)-N1-(5'-phosphoribosyl)acetamidine; 1-(5'-Phosphoribosyl)-5-amino-4-imidazolecarboxamide; 1-(5'-Phosphoribosyl)-5-formamido-4-imidazolecarboxamide; 1-(5-Phospho-D-ribosyl)-5-amino-4-imidazolecarboxylate; 1-(5'-Phosphoribosyl)-5-amino-4-(N-succinocarboxamide)-imidazole; 5-Aminoimidazole; Deoxyinosine; Urate-3-ribonucleoside; 5-Ureido-4-imidazole carboxylate; 5-Amino-4-imidazole carboxylate; Acetyl adenylate; Guanosine 3'-phosphate; 2',3'-Cyclic GMP; Imidazolone; 2'-Deoxyinosine 5'-phosphate; P1,P3-Bis(5'-adenosyl) triphosphate; 5'-Benzoylphosphoadenosine; 5'-Butyrylphosphoinosine; 5-Hydroxyisourate; 5-Hydroxy-2-oxo-4-ureido-2,5-dihydro-1H-imidazole-5-carboxylate; 5-Carboxyamino-1-(5-phospho-D-ribosyl)imidazole; N6-Succino-2-amino-2'-deoxyadenylate; dZMP; dZDP; dZTP; 8-Hydroxyadenine; 2,8-Dihydroxyadenine

Modules complete in this genome
- De novo purine biosynthesis, PRPP + glutamine => IMP (M00048)
- Adenine ribonucleotide biosynthesis, IMP => ADP,ATP (M00049)
- Guanine ribonucleotide biosynthesis, IMP => GDP,GTP (M00050)
- Deoxyribonucleotide biosynthesis, ADP/GDP/CDP/UDP => dATP/dGTP/dCTP/dUTP (M00053)
- PRPP biosynthesis, ribose-5P => PRPP (M00005)
- Guanine ribonucleotide degradation, GMP => Urate (M00959)
- Adenine ribonucleotide degradation, AMP => Urate (M00958)

Related pathways
- Pentose phosphate pathway; Arginine biosynthesis; Alanine, aspartate and glutamate metabolism; Glycine, serine and threonine metabolism; Histidine metabolism; Glyoxylate and dicarboxylate metabolism; Thiamine metabolism; Riboflavin metabolism; Folate biosynthesis
